One subsystem of EMBL GEMs Lysinimicrobium subtropicum NBRC 109396, a genome-scale metabolic model of Lysinimicrobium subtropicum NBRC 109396: 3 reactions and 1 gene.
The model file names no subsystems; reactions are grouped by the subsystem or pathway that their identifiers have in BiGG, VMH, KEGG or MetaCyc, so a group may be only a fragment of its pathway.

reaction | equation | compartment | EC | gene rule | PMID
Galactose 1 phosphate uridylyltransferase | Alpha-D-Galactose 1-phosphate + H+ + UTP ⇌ Diphosphate + UDPgalactose | cytosol | 2.7.7.64 | WP_082105461.1 | -
Beta-glucuronidase (tryptophanyl) | H2O + Tryptophanyl-beta-D-glucuronide → D-Glucuronate + H+ + L-Tryptophan | cytosol | - | - | -
Glucuronosyltransferase (tryptophanyl) | L-Tryptophan + UDP-D-glucuronate ⇌ UDP + Tryptophanyl-beta-D-glucuronide | cytosol | - | - | -

Subsystem: Galactose metabolism